Organism: Limnochorda pilosa. Proteins placed by automatic annotation (unreviewed entries).

Sub-pathway: carbamoyl phosphate from L-arginine
Step 1 of 2: arginine deiminase (EC 3.5.3.6). Genes: LIP_2714 (A0A0K2SNY7)
  L-arginine + H2O = L-citrulline + NH4(+) [RHEA:19597]

Pathway: L-arginine degradation via ADI pathway (amino-acid degradation) in Limnochorda pilosa.
